A KEGG organism pathway
Organism: Mycobacterium mantenii (Prokaryotes > Bacteria > Actinomycetota > Mycobacterium)
Derived from the reference map by orthology, which does not show that the pathway is active here.

[Genes]
  htpG (MMAN_19310): chaperone protein HtpG [K04079]
  MMAN_16680: heat-shock protein Hsp20 [K13993]
  MMAN_26800: hypothetical protein [K13993]
  hsp (MMAN_36340): heat-shock protein Hsp20 [K13993]
  MMAN_52240: heat-shock protein Hsp20 [K13993]
  MMAN_52390: hypothetical protein [K13993]
  hsp18 (MMAN_55630): 18 kDa antigen [K13993]

The pathway described above: Protein processing in endoplasmic reticulum - Mycobacterium mantenii
KEGG pathway mman04141
Class: Genetic Information Processing > Folding, sorting and degradation
